Pathway: Histidine metabolism - Streptomyces stoeckheimensis
KEGG pathway ssto00340
Organism: Streptomyces stoeckheimensis (Prokaryotes > Bacteria > Actinomycetota > Streptomyces)
The steps and any description are KEGG's general ones. This genome's genes are matched to them by orthology.
Only part of this genome's gene assignments is listed here.
Class: Metabolism > Amino acid metabolism

## Histidine biosynthesis, PRPP => histidine (module M00026, complete in this genome)
1. 5-Phospho-alpha-D-ribose 1-diphosphate <=> 1-(5-Phospho-D-ribosyl)-ATP. 1-(5-Phospho-D-ribosyl)-ATP + Diphosphate <=> ATP + 5-Phospho-alpha-D-ribose 1-diphosphate (R01071, EC 2.4.2.17). Catalysed by ATP phosphoribosyltransferase: hisG (ACE1OC_33415).
2. 1-(5-Phospho-D-ribosyl)-ATP => Phosphoribosyl-AMP. Reaction R04035.
3. Phosphoribosyl-AMP => 5-(5-Phospho-D-ribosylaminoformimino)-1-(5-phosphoribosyl)-imidazole-4-carboxamide. Phosphoribosyl-AMP + H2O <=> 5-(5-Phospho-D-ribosylaminoformimino)-1-(5-phosphoribosyl)-imidazole-4-carboxamide (R04037, EC 3.5.4.19). Catalysed by phosphoribosyl-AMP cyclohydrolase: hisI (ACE1OC_29795).
4. 5-(5-Phospho-D-ribosylaminoformimino)-1-(5-phosphoribosyl)-imidazole-4-carboxamide => N-(5'-Phospho-D-1'-ribulosylformimino)-5-amino-1-(5''-phospho-D-ribosyl)-4-imidazolecarboxamide. Reaction R04640.
5. N-(5'-Phospho-D-1'-ribulosylformimino)-5-amino-1-(5''-phospho-D-ribosyl)-4-imidazolecarboxamide => D-erythro-1-(Imidazol-4-yl)glycerol 3-phosphate. N-(5'-Phospho-D-1'-ribulosylformimino)-5-amino-1-(5''-phospho-D-ribosyl)-4-imidazolecarboxamide + L-Glutamine <=> D-erythro-1-(Imidazol-4-yl)glycerol 3-phosphate + 1-(5'-Phosphoribosyl)-5-amino-4-imidazolecarboxamide + L-Glutamate (R04558, EC 4.3.2.10). Catalysed by imidazole glycerol-phosphate synthase subunit HisF: hisF (ACE1OC_29780); imidazole glycerol-phosphate synthase subunit HisH: hisH (ACE1OC_29765).
6. D-erythro-1-(Imidazol-4-yl)glycerol 3-phosphate => 3-(Imidazol-4-yl)-2-oxopropyl phosphate. Reaction R03457.
7. 3-(Imidazol-4-yl)-2-oxopropyl phosphate <=> L-Histidinol phosphate. Reaction R03243.
8. L-Histidinol phosphate => L-Histidinol. L-Histidinol phosphate + H2O <=> L-Histidinol + Orthophosphate (R03013, EC 3.1.3.15). Catalysed by histidinol-phosphatase: hisN (ACE1OC_14045).
9. L-Histidinol => L-Histidinal. L-Histidinol + NAD+ <=> L-Histidinal + NADH + H+ (R03012, EC 1.1.1.23). Catalysed by histidinol dehydrogenase: hisD (ACE1OC_29745).
10. L-Histidinal => L-Histidine. L-Histidinal + H2O + NAD+ <=> L-Histidine + NADH + H+ (R01163, EC 1.1.1.23). Catalysed by histidinol dehydrogenase: hisD.

## Ergothioneine biosynthesis, bacteria, histidine => ergothioneine (module M01062, partly present)
1. L-Glutamate + L-Cysteine => gamma-L-Glutamyl-L-cysteine. ATP + L-Glutamate + L-Cysteine <=> ADP + Orthophosphate + gamma-L-Glutamyl-L-cysteine (R00894, EC 6.3.2.2). Catalysed by glutamate---cysteine ligase: egtA (ACE1OC_05550).
2. New starting compound: L-Histidine => Hercynine. L-Histidine + 3 S-Adenosyl-L-methionine + H+ <=> Hercynine + 3 S-Adenosyl-L-homocysteine (R01169, EC 2.1.1.44). Catalysed by L-histidine Nalpha-methyltransferase: egtD (ACE1OC_05565).
3. gamma-L-Glutamyl-L-cysteine + Hercynine => gamma-L-Glutamyl-S-(hercyn-2-yl)-L-cysteine S-oxide. Hercynine + gamma-L-Glutamyl-L-cysteine + Oxygen <=> gamma-L-Glutamyl-S-(hercyn-2-yl)-L-cysteine S-oxide + H2O (R11013, EC 1.14.99.50). Catalysed by gamma-glutamyl hercynylcysteine S-oxide synthase: egtB (ACE1OC_05555).
4. gamma-L-Glutamyl-S-(hercyn-2-yl)-L-cysteine S-oxide => S-(Hercyn-2-yl)-L-cysteine S-oxide. gamma-L-Glutamyl-S-(hercyn-2-yl)-L-cysteine S-oxide + H2O <=> S-(Hercyn-2-yl)-L-cysteine S-oxide + L-Glutamate (R11021, EC 3.5.1.118). Catalysed by gamma-glutamyl hercynylcysteine S-oxide hydrolase: egtC (ACE1OC_05560).
5. S-(Hercyn-2-yl)-L-cysteine S-oxide => Ergothioneine. Reaction R11023.

## Histidine degradation, histidine => N-formiminoglutamate => glutamate (module M00045, partly present)
1. L-Histidine => Urocanate. L-Histidine <=> Urocanate + Ammonia (R01168, EC 4.3.1.3). Catalysed by histidine ammonia-lyase: hutH (ACE1OC_15765).
2. Urocanate => 4-Imidazolone-5-propanoate. 4-Imidazolone-5-propanoate <=> Urocanate + H2O (R02914, EC 4.2.1.49). Catalysed by urocanate hydratase: hutU (ACE1OC_24995).
3. 4-Imidazolone-5-propanoate => N-Formimino-L-glutamate. 4-Imidazolone-5-propanoate + H2O <=> N-Formimino-L-glutamate (R02288, EC 3.5.2.7). Catalysed by imidazolonepropionase: hutI (ACE1OC_25010).
4. N-Formimino-L-glutamate => N-Formyl-L-glutamate. Reaction R02286.
5. N-Formyl-L-glutamate => L-Glutamate. Reaction R00525.

## Further reactions
- Imidazole-4-acetaldehyde => Imidazole-4-acetate. Imidazole-4-acetaldehyde + NAD+ + H2O <=> Imidazole-4-acetate + NADH + H+ (R04065, EC 1.2.1.3). Catalysed by aldehyde dehydrogenase (NAD+): ACE1OC_18340.

## Modules complete in this genome
- Histidine biosynthesis, PRPP => histidine (M00026)
